Organism: Rattus norvegicus (translated from human by orthology)
Evidence: text mining, prediction, high-throughput screens or automatic expansion of pathway diagrams; not curated as such by hand

Text-mined or predicted regulation:
1. Transcription factors without a cited paper, each regulates transcription of [this gene product]: Ets1, Fos [PAZAR, DoRothEA confidence D]; Sp2 [ReMap, DoRothEA confidence D]

Target: Mis12
Identifier: A0A8I5ZNK5